UMP biosynthesis via de novo pathway in Xanthomonas graminis pv. arrhenatheri LMG 727

Class: Pyrimidine metabolism. Proteins placed by automatic annotation (unreviewed entries).

Sub-pathway: (S)-dihydroorotate from bicarbonate
Step 1 of 3: carbamoyl-phosphate synthase (glutamine-hydrolyzing) (EC 6.3.5.5); glutaminase (EC 3.5.1.2). Genes: carA (XTALMG727_0296, A0A0K2ZC47)
  hydrogencarbonate + L-glutamine + 2 ATP + H2O = carbamoyl phosphate + L-glutamate + 2 ADP + phosphate + 2 H(+) [RHEA:18633]
  L-glutamine + H2O = L-glutamate + NH4(+) [RHEA:15889]
Step 1 of 3: carbamoyl-phosphate synthase (glutamine-hydrolyzing) (EC 6.3.5.5); carbamoyl-phosphate synthase (ammonia) (EC 6.3.4.16). Genes: carB (XTALMG727_0298, A0A0K2ZD42)
  hydrogencarbonate + L-glutamine + 2 ATP + H2O = carbamoyl phosphate + L-glutamate + 2 ADP + phosphate + 2 H(+) [RHEA:18633]
  hydrogencarbonate + NH4(+) + 2 ATP = carbamoyl phosphate + 2 ADP + phosphate + 2 H(+) [RHEA:18029]
Step 2 of 3: aspartate carbamoyltransferase (EC 2.1.3.2). Genes: pyrB (XTALMG727_1562, A0A0K2ZMD2)
  carbamoyl phosphate + L-aspartate = N-carbamoyl-L-aspartate + phosphate + H(+) [RHEA:20013]

Sub-pathway: orotate from (S)-dihydroorotate (quinone route)
Step 1 of 1: dihydroorotate dehydrogenase (quinone) (EC 1.3.5.2). Genes: pyrD (XTALMG727_0246, A0A0K2ZBZ3)
  (S)-dihydroorotate + a quinone = orotate + a quinol [RHEA:30187]

Sub-pathway: UMP from orotate
Step 1 of 2: orotate phosphoribosyltransferase (EC 2.4.2.10). Genes: pyrE (XTALMG727_3618, A0A0K3A6A9)
  orotidine 5'-phosphate + diphosphate = orotate + 5-phospho-alpha-D-ribose 1-diphosphate [RHEA:10380]
Step 2 of 2: orotidine-5'-phosphate decarboxylase (EC 4.1.1.23). Genes: pyrF (XTALMG727_2692, A0A0K2ZYX0)
  orotidine 5'-phosphate + H(+) = UMP + CO2 [RHEA:11596]
